Organism: Quercus lobata
Source: MapMan bin assignment (PLAZA 5.0)

Component RNPS1 (1):
- QL04p073782

Component SRm160 (1):
LOC115986006

Component PYM (1):
- QL02p098623

Component ACINUS (1):
LOC115994357

Component PININ (1):
- LOC115968656 (protein-protein interaction regulator family protein)

MapMan bin: Protein biosynthesis > mRNA quality control > Exon Junction complex (EJC) > peripheral components
Identifier: 17.3.1.2
Parent bin: Protein biosynthesis > mRNA quality control > Exon Junction complex (EJC)
Child terms with annotated genes: Protein biosynthesis > mRNA quality control > Exon Junction complex (EJC) > peripheral components > component RNPS1 (1); Protein biosynthesis > mRNA quality control > Exon Junction complex (EJC) > peripheral components > component SRm160 (1); Protein biosynthesis > mRNA quality control > Exon Junction complex (EJC) > peripheral components > component PYM (1); Protein biosynthesis > mRNA quality control > Exon Junction complex (EJC) > peripheral components > component ACINUS (1); Protein biosynthesis > mRNA quality control > Exon Junction complex (EJC) > peripheral components > component PININ (1)
